Organism: Varibaculum prostatecancerukia EMRHCC 39, genome GCF_943169825.2 (Actinomycetota); 7 of 16 orthologous groups of one pathway present.

- RpoA, DNA-directed RNA polymerase, alpha subunit/40 kD subunit (COG0202): KO216_RS02105 (WP_215522669.1, 333 aa)
- RpoB, DNA-directed RNA polymerase, beta subunit/140 kD subunit (COG0085): KO216_RS08325 (WP_215523748.1, 1162 aa)
- RpoC, DNA-directed RNA polymerase, beta' subunit/160 kD subunit (COG0086): KO216_RS08320 (WP_309547357.1, 1299 aa)
- RpoD, DNA-directed RNA polymerase, sigma subunit (sigma70/sigma32) (COG0568): KO216_RS06415 (WP_251451939.1, 633 aa)
- RpoE, DNA-directed RNA polymerase specialized sigma subunit, sigma24 family (COG1595): KO216_RS01490 (WP_215522522.1, 162 aa), KO216_RS04100 (WP_215523025.1, 175 aa), KO216_RS04485 (WP_215523094.1, 233 aa)
- RpoZ, DNA-directed RNA polymerase, subunit K/omega (COG1758): KO216_RS04880 (WP_215523165.1, 91 aa)
- FliA, DNA-directed RNA polymerase specialized sigma subunit (COG1191): KO216_RS03975 (WP_000872511.1, 169 aa)
Not found in this genome: RpoE (COG3343), RpoEps (COG5503), RpoF (COG1460), RpoN (COG1508), RPB5 (COG2012), RPB7 (COG1095), RPB9 (COG1594), RPB11 (COG1761), RPC10 (COG1996)

Pathway or system: RNA polymerase.
